One subsystem of Gut microbiome atlas model msp_0393, a genome-scale metabolic model of unclassified Ruminococcaceae (metagenomic species pangenome msp_0393): 7 reactions.
The model file names no subsystems; reactions are grouped by the subsystem or pathway that their identifiers have in BiGG, VMH, KEGG or MetaCyc, so a group may be only a fragment of its pathway.

- 3 H2O + GTP -> PPi + Formate + H+ + 2,5-Diamino-6-(5'-phosphoribosylamino)-4-pyrimidineone in the cytosol. GTP 7,8-8,9-dihydrolase (pyrophosphate-forming) (EC 3.5.4.25), no gene assigned.
- H2O + 5-Amino-6--5-phosphoribitylaminouracil -> Phosphate + H+ + 4--1-D-Ribitylamino-5-aminouracil in the cytosol. pyrimidine phosphatase (EC 3.1.3.-), no gene assigned.
- 4--1-D-Ribitylamino-5-aminouracil + 3-4-dihydroxy-2-butanone4-phosphate <-> 2 H2O + Phosphate + H+ + 6-7-Dimethyl-8--1-D-ribityllumazine in the cytosol. 6,7-Dimethyl-8-(1-D-ribityl)lumazine:6,7-dimethyl-8-(1-D-ribityl) (EC 2.5.1.9), no gene assigned.
- D-Ribulose5-phosphate -> Formate + H+ + 3-4-dihydroxy-2-butanone4-phosphate in the cytosol. 3,4-Dihydroxy-2-butanone 4-phosphate synthase (EC 4.1.99.12), no gene assigned.
- ATP + FMN -> PPi + FAD in the cytosol. ATP:FMN adenylyltransferase (EC 2.7.7.2), no gene assigned.
- H2O + FMN -> Phosphate + H+ + Riboflavin in the cytosol. Riboflavin-5-phosphate phosphohydrolase (acid optimum) (EC 3.1.3.2), no gene assigned.
- ATP + Riboflavin -> ADP + FMN in the cytosol. ATP:riboflavin 5'-phosphotransferase (EC 2.7.1.26), no gene assigned.

Subsystem: Riboflavin metabolism